Organism: Rattus norvegicus (translated from human by orthology)

Regulation collected from pathway and interaction resources:
- Hnf4a acts on [this gene product] [SPIKE; PMID 15583007, 7984419]
- Hnf4g acts on [this gene product] [SPIKE; PMID 12105231, 15928313]
- Hnf4a induces transcription of [this gene product] [ARACNe-GTEx, DoRothEA-A, ENCODE-proximal, ExTRI, HOCOMOCO, JASPAR, ORegAnno, PAZAR, DoRothEA confidence A; PMID 15583007, 15928313, 16338932, 17556588, 7984419, 8257717, 9366246]
- Esrra (Steroid hormone receptor ERR1) induces transcription of [this gene product] [ExTRI, NTNU.Curated; PMID 15466464, 20889132]
- Hnf4g induces transcription of [this gene product] [DoRothEA-A, ENCODE-proximal, HOCOMOCO, JASPAR, TFe, DoRothEA confidence A; PMID 12105231]
- Ppara (Peroxisome proliferator-activated receptor alpha) induces transcription of [this gene product] [DoRothEA-A, ExTRI, HTRI, HTRIdb, NTNU.Curated, PAZAR, TFe, TRRUST, DoRothEA confidence A; PMID 19433068]
- Rxra induces transcription of [this gene product] [HTRI, HTRIdb, DoRothEA confidence D; PMID 19433068]
- Binding partners, no direction known: [this gene product] [DIP, HINT, HPRD, IntAct; PMID 22579246, 15311933]

Target: Apoa4
Identifier: P02651
Protein name: Apolipoprotein A-IV